DTDP-L-rhamnose biosynthesis in Verminephrobacter eiseniae EF01-2

Class: Carbohydrate biosynthesis. Proteins placed by automatic annotation (unreviewed entries).

Member: dTDP-4-dehydrorhamnose 3,5-epimerase (EC 5.1.3.13). Genes: Veis_0695 (A1WFS0)
  dTDP-4-dehydro-6-deoxy-alpha-D-glucose = dTDP-4-dehydro-beta-L-rhamnose [RHEA:16969]
Member: dTDP-4-dehydrorhamnose reductase (EC 1.1.1.133). Genes: Veis_0697 (A1WFS2)
  dTDP-beta-L-rhamnose + NADP(+) = dTDP-4-dehydro-beta-L-rhamnose + NADPH + H(+) [RHEA:21796]
